Thiamine diphosphate biosynthesis in Nocardia cyriacigeorgica GUH-2

Class: Cofactor biosynthesis. Proteins placed by automatic annotation (unreviewed entries).

Sub-pathway: 4-amino-2-methyl-5-diphosphomethylpyrimidine from 5-amino-1-(5-phospho-D-ribosyl)imidazole
Step 2 of 3: hydroxymethylpyrimidine kinase (EC 2.7.1.49); phosphooxymethylpyrimidine kinase (EC 2.7.4.7). Genes: thiD (NOCYR_5167, H6R627)
  4-amino-5-hydroxymethyl-2-methylpyrimidine + ATP = 4-amino-2-methyl-5-(phosphooxymethyl)pyrimidine + ADP + H(+) [RHEA:23096]
  4-amino-2-methyl-5-(phosphooxymethyl)pyrimidine + ATP = 4-amino-2-methyl-5-(diphosphooxymethyl)pyrimidine + ADP [RHEA:19893]

Sub-pathway: thiamine phosphate from 4-amino-2-methyl-5-diphosphomethylpyrimidine and 4-methyl-5-(2-phosphoethyl)-thiazole
Step 1 of 1: thiamine phosphate synthase (EC 2.5.1.3). Genes: thiE (NOCYR_5185, H6R645)
  2-[(2R,5Z)-2-carboxy-4-methylthiazol-5(2H)-ylidene]ethyl phosphate + 4-amino-2-methyl-5-(diphosphooxymethyl)pyrimidine + 2 H(+) = thiamine phosphate + CO2 + diphosphate [RHEA:47844]
  2-(2-carboxy-4-methylthiazol-5-yl)ethyl phosphate + 4-amino-2-methyl-5-(diphosphooxymethyl)pyrimidine + 2 H(+) = thiamine phosphate + CO2 + diphosphate [RHEA:47848]
  4-methyl-5-(2-phosphooxyethyl)-thiazole + 4-amino-2-methyl-5-(diphosphooxymethyl)pyrimidine + H(+) = thiamine phosphate + diphosphate [RHEA:22328]

Sub-pathway: thiamine diphosphate from thiamine phosphate
Step 1 of 1: thiamine-phosphate kinase (EC 2.7.4.16). Genes: thiL (NOCYR_3921, H6R5Z4)
  thiamine phosphate + ATP = thiamine diphosphate + ADP [RHEA:15913]

Not placed at a step:
Member: glycine oxidase (EC 1.4.3.19). Genes: NOCYR_5184 (H6R644)
  glycine + O2 + H2O = glyoxylate + H2O2 + NH4(+) [RHEA:11532]
Member: phosphomethylpyrimidine synthase (EC 4.1.99.17). Genes: thiC (NOCYR_5133, H6R559)
  5-amino-1-(5-phospho-beta-D-ribosyl)imidazole + S-adenosyl-L-methionine = 4-amino-2-methyl-5-(phosphooxymethyl)pyrimidine + CO + 5'-deoxyadenosine + formate + L-methionine + 3 H(+) [RHEA:24840]
Member: thiazole synthase (EC 2.8.1.10). Genes: thiG (NOCYR_5182, H6R642)
  [ThiS sulfur-carrier protein]-C-terminal-Gly-aminoethanethioate + 2-iminoacetate + 1-deoxy-D-xylulose 5-phosphate = [ThiS sulfur-carrier protein]-C-terminal Gly-Gly + 2-[(2R,5Z)-2-carboxy-4-methylthiazol-5(2H)-ylidene]ethyl phosphate + 2 H2O + H(+) [RHEA:26297]
